A KEGG organism pathway
Organism: Vibrio aestuarianus 08_114_4T3 (Prokaryotes > Bacteria > other Gammaproteobacteria > Vibrionales)
The steps and any description are KEGG's general ones. This genome's genes are matched to them by orthology.
Only part of this genome's gene assignments is listed here.

Reaction sequence 1
Step 1: L-Proline => (S)-1-Pyrroline-5-carboxylate. L-Proline + Quinone <=> (S)-1-Pyrroline-5-carboxylate + Hydroquinone (R01253, EC 1.5.5.2). Catalysed by RHH-type transcriptional regulator, proline utilization regulon repressor / proline dehydrogenase / delta 1-pyrroline-5-carboxylate dehydrogenase: putA (MCL31_16210).
Step 2: (S)-1-Pyrroline-5-carboxylate <=> L-Glutamate 5-semialdehyde. L-Glutamate 5-semialdehyde <=> (S)-1-Pyrroline-5-carboxylate + H2O (R03314). Non-enzymatic.
Step 3: L-Glutamate 5-semialdehyde => L-Glutamate. L-Glutamate 5-semialdehyde + NADP+ + H2O <=> L-Glutamate + NADPH + H+ (R13148, EC 1.2.1.88). Catalysed by RHH-type transcriptional regulator, proline utilization regulon repressor / proline dehydrogenase / delta 1-pyrroline-5-carboxylate dehydrogenase: putA.

Further reactions
L-Arginine => N2-Succinyl-L-arginine. Succinyl-CoA + L-Arginine <=> CoA + N2-Succinyl-L-arginine (R00832, EC 2.3.1.109). Catalysed by arginine N-succinyltransferase: astA (MCL31_08595).
N-Succinyl-L-glutamate 5-semialdehyde => N-Succinyl-L-glutamate. N-Succinyl-L-glutamate 5-semialdehyde + NAD+ + H2O <=> N-Succinyl-L-glutamate + NADH + H+ (R05049, EC 1.2.1.71). Catalysed by succinylglutamic semialdehyde dehydrogenase: astD (MCL31_08600).
Agmatine => Putrescine. Agmatine + H2O <=> Putrescine + Urea (R01157, EC 3.5.3.11). Catalysed by agmatinase: speB (MCL31_14590).
L-Glutamate 5-semialdehyde => L-Glutamate. L-Glutamate 5-semialdehyde + NAD+ + H2O <=> L-Glutamate + NADH + H+ (R00245, EC 1.2.1.88). Catalysed by RHH-type transcriptional regulator, proline utilization regulon repressor / proline dehydrogenase / delta 1-pyrroline-5-carboxylate dehydrogenase: putA.
(S)-1-Pyrroline-5-carboxylate => L-Glutamate. (S)-1-Pyrroline-5-carboxylate + NAD+ + 2 H2O <=> L-Glutamate + NADH + H+ (R00707, EC 1.2.1.88). Catalysed by RHH-type transcriptional regulator, proline utilization regulon repressor / proline dehydrogenase / delta 1-pyrroline-5-carboxylate dehydrogenase: putA.
L-4-Hydroxyglutamate semialdehyde => L-erythro-4-Hydroxyglutamate. L-erythro-4-Hydroxyglutamate + NADH + H+ <=> L-4-Hydroxyglutamate semialdehyde + NAD+ + H2O (R05051, EC 1.2.1.88). Catalysed by RHH-type transcriptional regulator, proline utilization regulon repressor / proline dehydrogenase / delta 1-pyrroline-5-carboxylate dehydrogenase: putA.
L-1-Pyrroline-3-hydroxy-5-carboxylate => L-erythro-4-Hydroxyglutamate. L-1-Pyrroline-3-hydroxy-5-carboxylate + NAD+ + 2 H2O <=> L-erythro-4-Hydroxyglutamate + NADH + H+ (R04444, EC 1.2.1.88). Catalysed by RHH-type transcriptional regulator, proline utilization regulon repressor / proline dehydrogenase / delta 1-pyrroline-5-carboxylate dehydrogenase: putA.
L-1-Pyrroline-3-hydroxy-5-carboxylate => L-erythro-4-Hydroxyglutamate. L-1-Pyrroline-3-hydroxy-5-carboxylate + NADP+ + 2 H2O <=> L-erythro-4-Hydroxyglutamate + NADPH + H+ (R04445, EC 1.2.1.88). Catalysed by RHH-type transcriptional regulator, proline utilization regulon repressor / proline dehydrogenase / delta 1-pyrroline-5-carboxylate dehydrogenase: putA.

This pathway is Arginine and proline metabolism - Vibrio aestuarianus 08_114_4T3.
KEGG pathway vaes00330
Class: Metabolism > Amino acid metabolism

Modules complete in this genome
Proline degradation, proline => glutamate (M00970)
